A KEGG organism pathway
Organism: Sarcophilus harrisii (Tasmanian devil) (Eukaryotes > Animals > Mammals > other Metatheria)
Derived from the reference map by orthology, which does not show that the pathway is active here.

Reaction sequence 1:
1) Acetyl-CoA <=> Acetoacetyl-CoA. 2 Acetyl-CoA <=> CoA + Acetoacetyl-CoA (R00238, EC 2.3.1.9). Catalysed by acetyl-CoA C-acetyltransferase: ACAT2 (100913429), ACAT1 (100925426).
2) Acetoacetyl-CoA + Acetyl-CoA => (S)-3-Hydroxy-3-methylglutaryl-CoA. (S)-3-Hydroxy-3-methylglutaryl-CoA + CoA <=> Acetyl-CoA + H2O + Acetoacetyl-CoA (R01978, EC 2.3.3.10). Catalysed by hydroxymethylglutaryl-CoA synthase: HMGCS2 (100914059), HMGCS1 (100926626).
3) (S)-3-Hydroxy-3-methylglutaryl-CoA => (R)-Mevalonate. (R)-Mevalonate + CoA + 2 NADP+ <=> (S)-3-Hydroxy-3-methylglutaryl-CoA + 2 NADPH + 2 H+ (R02082, EC 1.1.1.34). Catalysed by hydroxymethylglutaryl-CoA reductase (NADPH): HMGCR (100922433).
4) (R)-Mevalonate => (R)-5-Phosphomevalonate. ATP + (R)-Mevalonate <=> ADP + (R)-5-Phosphomevalonate (R02245, EC 2.7.1.36). Catalysed by mevalonate kinase: MVK (100928694).
5) (R)-5-Phosphomevalonate => (R)-5-Diphosphomevalonate. ATP + (R)-5-Phosphomevalonate <=> ADP + (R)-5-Diphosphomevalonate (R03245, EC 2.7.4.2). Catalysed by phosphomevalonate kinase: PMVK (100917077).
6) (R)-5-Diphosphomevalonate => Isopentenyl diphosphate. ATP + (R)-5-Diphosphomevalonate <=> ADP + Orthophosphate + Isopentenyl diphosphate + CO2 (R01121, EC 4.1.1.33). Catalysed by diphosphomevalonate decarboxylase: MVD (100930481).
7) Isopentenyl diphosphate <=> Dimethylallyl diphosphate (R01123, EC 5.3.3.2). Catalysed by isopentenyl-diphosphate Delta-isomerase: 100930022, 111721254.

Reaction sequence 2:
1) Dimethylallyl diphosphate + Isopentenyl diphosphate => Geranyl diphosphate. Dimethylallyl diphosphate + Isopentenyl diphosphate <=> Diphosphate + Geranyl diphosphate (R01658, EC 2.5.1.1). Catalysed by farnesyl diphosphate synthase: FDPS (100931055); geranylgeranyl diphosphate synthase, type III: GGPS1 (100918636).
2) Geranyl diphosphate + Isopentenyl diphosphate => trans,trans-Farnesyl diphosphate. Geranyl diphosphate + Isopentenyl diphosphate <=> Diphosphate + trans,trans-Farnesyl diphosphate (R02003, EC 2.5.1.10). Catalysed by farnesyl diphosphate synthase: FDPS; geranylgeranyl diphosphate synthase, type III: GGPS1.
3) trans,trans-Farnesyl diphosphate + Isopentenyl diphosphate => Geranylgeranyl diphosphate. trans,trans-Farnesyl diphosphate + Isopentenyl diphosphate <=> Diphosphate + Geranylgeranyl diphosphate (R02061, EC 2.5.1.29). Catalysed by geranylgeranyl diphosphate synthase, type III: GGPS1.

Further reactions:
  trans,trans-Farnesyl diphosphate => ditrans,polycis-Polyprenyl diphosphate. trans,trans-Farnesyl diphosphate + n Isopentenyl diphosphate <=> ditrans,polycis-Polyprenyl diphosphate + n Diphosphate (R05556, EC 2.5.1.87). Catalysed by ditrans,polycis-polyprenyl diphosphate synthase: DHDDS (100922631); dehydrodolichyl diphosphate syntase complex subunit NUS1: NUS1 (100934010).
  trans,trans-Farnesyl diphosphate => all-trans-Decaprenyl diphosphate. trans,trans-Farnesyl diphosphate + 7 Isopentenyl diphosphate <=> all-trans-Decaprenyl diphosphate + 7 Diphosphate (R09249, EC 2.5.1.91). Catalysed by decaprenyl-diphosphate synthase subunit 1: PDSS1 (100919964); decaprenyl-diphosphate synthase subunit 2: PDSS2 (100915254).
  trans,trans-Farnesyl diphosphate => S-Farnesyl protein. trans,trans-Farnesyl diphosphate + Protein-cysteine <=> S-Farnesyl protein + Diphosphate (R09844, EC 2.5.1.58). Catalysed by protein farnesyltransferase subunit beta: FNTB (100916157); protein farnesyltransferase/geranylgeranyltransferase type-1 subunit alpha: FNTA (100924354).
  S-Farnesyl protein => Protein C-terminal S-farnesyl-L-cysteine. S-Farnesyl protein + H2O <=> Protein C-terminal S-farnesyl-L-cysteine + Peptide (R09845, EC 3.4.24.84). Catalysed by STE24 endopeptidase: ZMPSTE24 (100920548); intramembrane prenyl-peptidase: RCE1 (111721560).
  Protein C-terminal S-farnesyl-L-cysteine => Protein C-terminal S-farnesyl-L-cysteine methyl ester. S-Adenosyl-L-methionine + Protein C-terminal S-farnesyl-L-cysteine <=> S-Adenosyl-L-homocysteine + Protein C-terminal S-farnesyl-L-cysteine methyl ester (R04496, EC 2.1.1.100). Catalysed by protein-S-isoprenylcysteine O-methyltransferase: ICMT (100922116).
  Farnesylcysteine => 2-trans,6-trans-Farnesal. Farnesylcysteine + Oxygen + H2O <=> 2-trans,6-trans-Farnesal + L-Cysteine + Hydrogen peroxide (R09562, EC 1.8.3.5, 1.8.3.6). Catalysed by prenylcysteine oxidase / farnesylcysteine lyase: PCYOX1 (100929029).

Compounds on the reference map, across all species:
Pyruvate; Acetyl-CoA; D-Glyceraldehyde 3-phosphate; Isopentenyl diphosphate; Dimethylallyl diphosphate; Acetoacetyl-CoA; Geranyl diphosphate; Geranylgeranyl diphosphate; (S)-3-Hydroxy-3-methylglutaryl-CoA; (R)-Mevalonate; trans,trans-Farnesyl diphosphate; (R)-5-Phosphomevalonate; (2E,6E)-Farnesol; (R)-5-Diphosphomevalonate; all-trans-Hexaprenyl diphosphate; cis-1,4-Polyisoprene; 2-trans,6-trans-Farnesal; all-trans-Nonaprenyl diphosphate; all-trans-Octaprenyl diphosphate; all-trans-Heptaprenyl diphosphate; all-trans-Pentaprenyl diphosphate; Protein C-terminal S-farnesyl-L-cysteine; di-trans,poly-cis-Undecaprenyl diphosphate; Protein C-terminal S-farnesyl-L-cysteine methyl ester; Phytyl diphosphate; ditrans,polycis-Polyprenyl diphosphate; Polyprenol; 2-C-Methyl-D-erythritol 4-phosphate; 4-(Cytidine 5'-diphospho)-2-C-methyl-D-erythritol; 2-Phospho-4-(cytidine 5'-diphospho)-2-C-methyl-D-erythritol; 1-Deoxy-D-xylulose 5-phosphate; 2-C-Methyl-D-erythritol 2,4-cyclodiphosphate; 1-Hydroxy-2-methyl-2-butenyl 4-diphosphate; Isoprene; 2-cis,6-trans-Farnesyl diphosphate; all-trans-Decaprenyl diphosphate; trans,octacis-Decaprenyl diphosphate; Farnesylcysteine; 2-cis,6-cis-Farnesyl diphosphate; tritrans,heptacis-Undecaprenyl diphosphate; trans,polycis-Polyprenyl diphosphate; S-Farnesyl protein; trans,trans-Farnesyl phosphate; Isopentenyl phosphate; (R)-Mevalonate 3-phosphate; (R)-Mevalonate 3,5-bisphosphate; trans-Anhydromevalonate 5-phosphate

The pathway described above: Terpenoid backbone biosynthesis - Sarcophilus harrisii (Tasmanian devil)
KEGG pathway shr00900
Class: Metabolism > Metabolism of terpenoids and polyketides

Terpenoids, also known as isoprenoids, are a large class of natural products consisting of isoprene (C5) units. There are two biosynthetic pathways, the mevalonate pathway and the non-mevalonate pathway or the MEP/DOXP pathway, for the terpenoid building blocks: isopentenyl diphosphate (IPP) and dimethylallyl diphosphate (DMAPP). The action of prenyltransferases then generates higher-order building blocks: geranyl diphosphate (GPP), farsenyl diphosphate (FPP), and geranylgeranyl diphosphate (GGPP), which are the precursors of monoterpenoids (C10), sesquiterpenoids (C15), and diterpenoids (C20), respectively. Condensation of these building blocks gives rise to the precursors of sterols (C30) and carotenoids (C40). The MEP/DOXP pathway is absent in higher animals and fungi, but in green plants the MEP/DOXP and mevalonate pathways co-exist in separate cellular compartments. The MEP/DOXP pathway, operating in the plastids, is responsible for the formation of essential oil monoterpenes and linalyl acetate, some sesquiterpenes, diterpenes, and carotenoids and phytol. The mevalonate pathway, operating in the cytosol, gives rise to triterpenes, sterols, and most sesquiterpenes.

Modules complete in this genome:
  C10-C20 isoprenoid biosynthesis, non-plant eukaryotes (M00367)
  C5 isoprenoid biosynthesis, mevalonate pathway (M00095)

Related pathways:
  Glycolysis / Gluconeogenesis; Steroid biosynthesis; Ubiquinone and other terpenoid-quinone biosynthesis; Cysteine and methionine metabolism; N-Glycan biosynthesis
